Organism: Bilifractor porci. Proteins placed by automatic annotation (unreviewed entries).

Member: tRNA-guanosine(34) preQ1 transglycosylase (EC 2.4.2.29). Genes: tgt (FYJ60_01900, A0A7X2P6G6)
  7-aminomethyl-7-carbaguanine + guanosine(34) in tRNA = 7-aminomethyl-7-carbaguanosine(34) in tRNA + guanine [RHEA:24104]
Member: S-adenosylmethionine:tRNA ribosyltransferase-isomerase (EC 2.4.99.17). Genes: queA (FYJ60_00140, A0A7X2P5S3)
  7-aminomethyl-7-carbaguanosine(34) in tRNA + S-adenosyl-L-methionine = epoxyqueuosine(34) in tRNA + adenine + L-methionine + 2 H(+) [RHEA:32155]
Member: epoxyqueuosine reductase (EC 1.17.99.6). Genes: queH (FYJ60_01315, A0A7X2TMB1)
  epoxyqueuosine(34) in tRNA + AH2 = queuosine(34) in tRNA + A + H2O [RHEA:32159]

Pathway: tRNA-queuosine biosynthesis (trna modification) in Bilifractor porci.
